A KEGG organism pathway
Organism: Scomber scombrus (Atlantic mackerel) (Eukaryotes > Animals > Fishes > other Teleostei)
The steps and any description are KEGG's general ones. This genome's genes are matched to them by orthology.

Reactions
Malonyl-[acp] methyl ester => 3-Ketoglutaryl-[acp] methyl ester. Malonyl-[acp] methyl ester + Malonyl-[acyl-carrier protein] <=> 3-Ketoglutaryl-[acp] methyl ester + CO2 + Acyl-carrier protein (R10115, EC 2.3.1.179). Catalysed by 3-oxoacyl-[acyl-carrier-protein] synthase II: oxsm (133996558).
Glutaryl-[acp] methyl ester => 3-Ketopimeloyl-[acp] methyl ester. Glutaryl-[acp] methyl ester + Malonyl-[acyl-carrier protein] <=> 3-Ketopimeloyl-[acp] methyl ester + CO2 + Acyl-carrier protein (R10119, EC 2.3.1.179). Catalysed by 3-oxoacyl-[acyl-carrier-protein] synthase II: oxsm.
Biotin => Biotinyl-5'-AMP. ATP + Biotin <=> Diphosphate + Biotinyl-5'-AMP (R01074, EC 6.3.4.10, 6.3.4.11, 6.3.4.15, 6.3.4.9). Catalysed by biotin---protein ligase: hlcs (133994128).
Biotinyl-5'-AMP => Holo-[carboxylase]. Biotinyl-5'-AMP + Apo-[carboxylase] <=> AMP + Holo-[carboxylase] (R05145, EC 6.3.4.10, 6.3.4.11, 6.3.4.15, 6.3.4.9). Catalysed by biotin---protein ligase: hlcs.
Biocytin => L-Lysine + Biotin. Biocytin + H2O <=> Biotin + L-Lysine (R01077, EC 3.5.1.12). Catalysed by biotinidase: btd (133997078).

The pathway described above: Biotin metabolism - Scomber scombrus (Atlantic mackerel)
KEGG pathway ssco00780
Class: Metabolism > Metabolism of cofactors and vitamins

Biotin (vitamin H or vitamin B7) is the essential cofactor of biotin-dependent carboxylases, such as pyruvate carboxylase and acetyl-CoA carboxylase. Mammals cannot synthesize biotin, while in bacteria, fungi, and plants it is synthesized from pimelate thioester through different pathways. In E. coli and many organisms, pimelate thioester is derived from malonyl-ACP. The pathway starts with the methylation to malonyl-ACP methyl ester, followed by the fatty acid chain elongation cycle to form pimeloyl-ACP methyl ester, which is then demethylated to form pimeloyl-ACP. Pimeloyl-ACP is converted to biotin through the final four steps in the biotin bicyclic ring assembly, which are conserved among biotin-producing organisms. In B. subtilis, biotin is derived from pimeloyl-ACP formed by oxidative cleavage of long-chain acyl-ACPs. Some bacteria synthesize biotin from pimeloyl-CoA derived from pimelate. Biotin is covalently attached to biotin-dependent carboxylase by biotin protein ligase, also known as holocarboxylase synthase in mammals, to form an active holocarboxylase. After degradation of the biotinylated carboxylase into biocytin, it is further degraded by biotinidase to release free biotin, which is recycled in holocarboxylase synthesis. Biotin is catabolized by beta-oxidation of the valeric acid side chain or oxidation of sulfur in the heterocyclic ring.
